mRNA surveillance pathway - Heterobasidion irregulare
KEGG pathway hir03015
Organism: Heterobasidion irregulare (Eukaryotes > Fungi > Basidiomycetes > Agaricomycetes)
Projected from a reference pathway through KEGG orthologs, so not all of it need apply to this organism.
Only part of this genome's gene assignments is listed here.
Class: Genetic Information Processing > Translation

Interactions and regulation (reference wiring, genes placed by orthology)
- HETIRDRAFT_379314 [ETF1] binds the complex of HETIRDRAFT_443808 [UPF1] + HETIRDRAFT_154768 [UPF2].
- The complex of HETIRDRAFT_443808 [UPF1] + HETIRDRAFT_154768 [UPF2] binds HETIRDRAFT_34038 [ERF3].

Genes
- HETIRDRAFT_311168: hypothetical protein [K00565; EC 2.1.1.56]
- HETIRDRAFT_379314: hypothetical protein [K03265]
- HETIRDRAFT_34038: hypothetical protein [K03267]
- HETIRDRAFT_469075: hypothetical protein [K03456]
- HETIRDRAFT_439708: hypothetical protein [K04382; EC 3.1.3.16]
- HETIRDRAFT_307125: hypothetical protein [K06269; EC 3.1.3.16]
- HETIRDRAFT_441426: hypothetical protein [K06269; EC 3.1.3.16]
- HETIRDRAFT_438078: hypothetical protein [K12812; EC 5.6.2.7]
- HETIRDRAFT_389478: hypothetical protein [K12877]
- HETIRDRAFT_380913: hypothetical protein [K13025; EC 5.6.2.7]
- HETIRDRAFT_443808: hypothetical protein [K14326; EC 5.6.2.5, 5.6.2.3]
- HETIRDRAFT_154768: hypothetical protein [K14327]
- HETIRDRAFT_472544: hypothetical protein [K14376; EC 2.7.7.19]
- HETIRDRAFT_60173: hypothetical protein [K14399; EC 2.7.1.78]
- HETIRDRAFT_237329: hypothetical protein [K15542]
- HETIRDRAFT_311629: hypothetical protein [K15544; EC 3.1.3.16]
- HETIRDRAFT_450911: hypothetical protein [K18655; EC 5.6.2.7]
